Pathway: Fructose and mannose metabolism - Humibacter sp. BT305
KEGG pathway hum00051
Organism: Humibacter sp. BT305 (Prokaryotes > Bacteria > Actinomycetota > Humibacter)
The steps and any description are KEGG's general ones. This genome's genes are matched to them by orthology.
Class: Metabolism > Carbohydrate metabolism

GDP-Man biosynthesis, Fru-6P => GDP-Man (module M01000, complete in this genome):
(1) D-Fructose 6-phosphate <=> D-Mannose 6-phosphate. D-Mannose 6-phosphate <=> D-Fructose 6-phosphate (R00772, EC 5.3.1.8). Catalysed by mannose-6-phosphate isomerase: manA (DVJ78_08080), manA (DVJ78_03910).
(2) D-Mannose 6-phosphate <=> D-Mannose 1-phosphate (R01818, EC 5.4.2.8). Catalysed by phosphomannomutase: DVJ78_07820.
(3) D-Mannose 1-phosphate => GDP-mannose. GTP + D-Mannose 1-phosphate <=> Diphosphate + GDP-mannose (R00885, EC 2.7.7.13). Catalysed by mannose-1-phosphate guanylyltransferase: DVJ78_07730.

GDP-L-Fuc biosynthesis, GDP-Man => GDP-L-Fuc (module M01016, complete in this genome):
(1) GDP-mannose => GDP-4-dehydro-6-deoxy-D-mannose. GDP-mannose <=> GDP-4-dehydro-6-deoxy-D-mannose + H2O (R00888, EC 4.2.1.47). Catalysed by GDPmannose 4,6-dehydratase: gmd (DVJ78_07265).
(2) GDP-4-dehydro-6-deoxy-D-mannose => GDP-L-fucose. GDP-L-fucose + NADP+ <=> GDP-4-dehydro-6-deoxy-D-mannose + NADPH + H+ (R05692, EC 1.1.1.271). Catalysed by GDP-L-fucose synthase: DVJ78_07270.

Further reactions:
* D-Fructose => D-Fructose 6-phosphate. ATP + D-Fructose <=> ADP + D-Fructose 6-phosphate (R00760, EC 2.7.1.4). Catalysed by fructokinase: DVJ78_01125.
* D-Fructose 6-phosphate => D-Fructose 1,6-bisphosphate. ATP + D-Fructose 6-phosphate <=> ADP + D-Fructose 1,6-bisphosphate (R00756, EC 2.7.1.11). Catalysed by ATP-dependent phosphofructokinase / diphosphate-dependent phosphofructokinase: DVJ78_11725.
* D-Fructose 1,6-bisphosphate => D-Fructose 6-phosphate. D-Fructose 1,6-bisphosphate + H2O <=> D-Fructose 6-phosphate + Orthophosphate (R00762, EC 3.1.3.11). Catalysed by fructose-1,6-bisphosphatase II: glpX (DVJ78_09730).
* D-Fructose 6-phosphate <=> D-Fructose 1,6-bisphosphate. Diphosphate + D-Fructose 6-phosphate <=> Orthophosphate + D-Fructose 1,6-bisphosphate (R00764, EC 2.7.1.90). Catalysed by ATP-dependent phosphofructokinase / diphosphate-dependent phosphofructokinase: DVJ78_11725.
* D-Fructose 1,6-bisphosphate <=> D-Glyceraldehyde 3-phosphate. D-Fructose 1,6-bisphosphate <=> Glycerone phosphate + D-Glyceraldehyde 3-phosphate (R01068, EC 4.1.2.13). Catalysed by fructose-bisphosphate aldolase, class I: DVJ78_02195; fructose-bisphosphate aldolase, class II: DVJ78_09720.
* D-Glyceraldehyde 3-phosphate <=> Glycerone phosphate (R01015, EC 5.3.1.1). Catalysed by triosephosphate isomerase (TIM): DVJ78_11785, DVJ78_09460.
* D-Fructose 1-phosphate <=> Glycerone phosphate + D-Glyceraldehyde (R02568, EC 4.1.2.13). Catalysed by fructose-bisphosphate aldolase, class I: DVJ78_02195; fructose-bisphosphate aldolase, class II: DVJ78_09720.
* 2,4-Diketo-3-deoxy-L-fuconate => (S)-Lactate. 2,4-Diketo-3-deoxy-L-fuconate + H2O <=> (S)-Lactate + Pyruvate (R10691, EC 3.7.1.26). Catalysed by 2,4-didehydro-3-deoxy-L-rhamnonate hydrolase: DVJ78_17870.
* D-Sorbitol <=> D-Fructose. D-Sorbitol + NAD+ <=> D-Fructose + NADH + H+ (R00875, EC 1.1.1.14). Catalysed by L-iditol 2-dehydrogenase: DVJ78_01940, DVJ78_09525, DVJ78_01935, DVJ78_08355.
* alpha-D-Glucose <=> D-Fructose (R00878, EC 5.3.1.5). Catalysed by xylose isomerase: DVJ78_00095.
* L-Fuculose 1-phosphate => (S)-Lactaldehyde + Glycerone phosphate. L-Fuculose 1-phosphate <=> Glycerone phosphate + (S)-Lactaldehyde (R02262, EC 4.1.2.17). Catalysed by L-fuculose-phosphate aldolase: DVJ78_00600.
* D-Allose 6-phosphate <=> D-Allulose 6-phosphate (R09030, EC 5.3.1.6). Catalysed by ribose 5-phosphate isomerase B: DVJ78_14410.
* L-Fucose => L-Fucono-1,5-lactone. L-Fucose + NAD+ <=> L-Fucono-1,5-lactone + NADH + H+ (R08926, EC 1.1.1.122). Catalysed by D-threo-aldose 1-dehydrogenase: DVJ78_14235, DVJ78_06375, DVJ78_16485.
* L-Fucono-1,5-lactone => L-Fuconate. L-Fucono-1,5-lactone + H2O <=> L-Fuconate (R10689, EC 3.1.1.120). Catalysed by L-fucono-1,5-lactonase: DVJ78_06380, DVJ78_16480.
* L-Fuconate => 2-Dehydro-3-deoxy-L-fuconate. L-Fuconate <=> 2-Dehydro-3-deoxy-L-fuconate + H2O (R03688, EC 4.2.1.68). Catalysed by L-fuconate dehydratase: DVJ78_14230.
* D-Mannitol 1-phosphate <=> D-Fructose 6-phosphate. D-Mannitol 1-phosphate + NAD+ <=> D-Fructose 6-phosphate + NADH + H+ (R00758, EC 1.1.1.17). Catalysed by mannitol-1-phosphate 5-dehydrogenase: DVJ78_16060.
* D-Mannitol 1-phosphate <=> Mannitol. D-Mannitol 1-phosphate + H2O <=> Mannitol + Orthophosphate (R02167, EC 3.1.3.22). Catalysed by mannitol-1-/sugar-/sorbitol-6-phosphatase: DVJ78_00305.
* Mannitol => D-Mannitol 1-phosphate. Protein N(pi)-phospho-L-histidine + Mannitol <=> Protein histidine + D-Mannitol 1-phosphate (R02704, EC 2.7.1.197). Catalysed by mannitol PTS system EIIA component: DVJ78_16065; mannitol PTS system EIICBA or EIICB component: DVJ78_16070.

Modules complete in this genome:
* GDP-L-Fuc biosynthesis, GDP-Man => GDP-L-Fuc (M01016)
* GDP-Man biosynthesis, Fru-6P => GDP-Man (M01000)
